AGORA2 Aeromicrobium massiliense JC14: Beta-alanine metabolism
Organism: Aeromicrobium massiliense JC14
5 reactions and 6 genes.

- 4-Aminobutanal + Water + Nicotinamide adenine dinucleotide → 4-Aminobutanoate + 2 proton + Nicotinamide adenine dinucleotide - reduced in the cytosol. Aminobutyraldehyde Dehydrogenase (EC 1.2.1.-, 1.2.1.19, 1.2.1.3), encoded by (HGAM_RS06690 or HGAM_RS01625 or HGAM_RS06960) or HGAM_RS07160.
- 4-Aminobutanal + Water + Nicotinamide adenine dinucleotide phosphate ⇌ 4-Aminobutanoate + 2 proton + Nicotinamide adenine dinucleotide phosphate - reduced in the cytosol. 4-Aminobutyraldehyde:nad[c]+ oxidoreductase (EC 1.2.1.3), encoded by HGAM_RS06690 or HGAM_RS01625 or HGAM_RS06960.
- L-aspartate + proton → beta-alanine + Carbon dioxide in the cytosol. Aspartate 1-Decarboxylase (EC 4.1.1.11, 4.1.1.15), encoded by HGAM_RS02170.
- beta-alanine + Pyruvate ⇌ L-alanine + 3-oxopropanoate in the cytosol. B-alanine-pyruvate aminotransferase (EC 2.6.1.18), encoded by HGAM_RS10140.
- beta-Aminopropion aldehyde + Water + Nicotinamide adenine dinucleotide → beta-alanine + 2 proton + Nicotinamide adenine dinucleotide - reduced in the cytosol. Beta-Aminopropion Aldehyde:NAD+ Oxidoreductase, encoded by HGAM_RS06690 or HGAM_RS06960 or HGAM_RS01625.

Genes: HGAM_RS06690, HGAM_RS01625, HGAM_RS06960, HGAM_RS07160, HGAM_RS10140, HGAM_RS02170